EMBL GEMs Deinococcus deserti VCD115: Fatty Acid Degradation
Organism: Deinococcus deserti VCD115
3 reactions and 5 genes.
The model file names no subsystems; reactions are grouped by the subsystem or pathway that their identifiers have in BiGG, VMH, KEGG or MetaCyc, so a group may be only a fragment of its pathway.

- Crotonoyl-CoA + H+ + Nicotinamide adenine dinucleotide - reduced => Butanoyl-CoA + Nicotinamide adenine dinucleotide in the cytosol. Acyl-CoA dehydrogenase (butanoyl-CoA) (EC 1.3.99.2), encoded by WP_012693020.1 or WP_012693073.1 or WP_012694724.1.
- H+ + Trans-Hex-2-enoyl-CoA + Nicotinamide adenine dinucleotide - reduced => Hexanoyl-CoA (n-C6:0CoA) + Nicotinamide adenine dinucleotide in the cytosol. Acyl-CoA dehydrogenase (hexanoyl-CoA) (EC 1.3.1.44), encoded by WP_012693073.1 or WP_012694724.1.
- ATP + Coenzyme A + Tetradecanoate (n-C14:0) => AMP + Diphosphate + Tetradecanoyl-CoA (n-C14:0CoA) in the cytosol. Fatty acid  CoA ligase  tetradecanoate, encoded by WP_012692830.1 or WP_012694413.1.